Isoleucine, leucine, valine biosynthesis in Bacillus subtilis sub subtilis 168

Genome GCF_000009045.1 (Bacilli); 10 of 11 orthologous groups present.

- IlvA, Threonine deaminase (COG1171; EC 4.3.1.19): BSU_21770 (NP_390060.1, 422 aa)
- IlvB, Acetolactate synthase large subunit (COG0028; EC 2.2.1.6): BSU_04340 (NP_388315.1, 574 aa), BSU_28310 (NP_390709.1, 574 aa), BSU_36010 (NP_391482.2, 570 aa)
- IlvH, Acetolactate synthase small subunit (COG0440; EC 2.2.1.6): BSU_28300 (NP_390708.2, 172 aa)
- IlvC, Ketol-acid reductoisomerase (COG0059; EC 1.1.1.86): BSU_28290 (NP_390707.1, 342 aa)
- IlvD, Dihydroxyacid dehydratase (COG0129; EC 4.2.1.9): BSU_21870 (NP_390070.2, 558 aa)
- LeuA, Isopropylmalate synthase (COG0119; EC 2.3.3.13): BSU_18230 (NP_389705.1, 299 aa), BSU_28280 (NP_390706.1, 518 aa)
- LeuC, 3-isopropylmalate dehydratase large subunit (COG0065; EC 4.2.1.33): BSU_28260 (NP_390704.1, 472 aa)
- LeuD, 3-isopropylmalate dehydratase small subunit (COG0066; EC 4.2.1.33): BSU_28250 (NP_390703.1, 199 aa)
- IlvE, Branched-chain amino acid aminotransferase (COG0115; EC 2.6.1.42): BSU_00760 (NP_387957.1, 293 aa), BSU_02390 (NP_388121.1, 356 aa), BSU_09670 (NP_388848.1, 282 aa), BSU_38550 (NP_391734.2, 363 aa)
- AspB, Alanine aminotransferase (COG0436; EC 2.6.1.2): BSU_09570 (NP_388838.1, 393 aa), BSU_13580 (NP_389241.1, 398 aa), BSU_14000 (NP_389283.2, 393 aa), BSU_22370 (NP_390118.1, 393 aa), BSU_31400 (NP_391018.2, 386 aa), BSU_37690 (NP_391649.1, 399 aa)
Not found in this genome: TyrB (COG1448)
